Organism: Sequoiadendron giganteum
Source: MapMan bin assignment (PLAZA 5.0)

Genes assigned to this bin (1):
- SEGI_35809

MapMan bin: Nucleotide metabolism > pyrimidines > catabolism > cytidine deaminase
Identifier: 6.2.4.2
Parent bin: Nucleotide metabolism > pyrimidines > catabolism
